Spermidine biosynthesis in Solemya velum gill symbiont

Class: Amine and polyamine biosynthesis. Proteins placed by automatic annotation (unreviewed entries).

Sub-pathway: spermidine from putrescine
Step 1 of 1: spermidine synthase (EC 2.5.1.16). Genes: speE (JV46_23540, A0A0B0HFB5)
  S-adenosyl 3-(methylsulfanyl)propylamine + putrescine = S-methyl-5'-thioadenosine + spermidine + H(+) [RHEA:12721]
